EMBL GEMs Hydrogenophaga taeniospiralis NBRC 102512: Alanine and Aspartate Metabolism
Organism: Hydrogenophaga taeniospiralis NBRC 102512
8 reactions and 9 genes.
The model file names no subsystems; reactions are grouped by the subsystem or pathway that their identifiers have in BiGG, VMH, KEGG or MetaCyc, so a group may be only a fragment of its pathway.

reaction | equation | compartment | EC | gene rule | PMID
ALAR: Alanine racemase | L-Alanine <=> D-Alanine | cytosol | 5.1.1.1 | WP_068170035.1 | -
DAAD: D-Amino acid dehydrogenase | D-Alanine + FAD + H2O => FADH2 + Ammonium + Pyruvate | cytosol | 1.4.99.1 | WP_068170278.1 | -
ALATA_L: L-alanine transaminase | 2-Oxoglutarate + L-Alanine <=> L-Glutamate + Pyruvate | cytosol | 2.6.1.2 | WP_068166389.1 or WP_068174275.1 or WP_068175402.1 | -
ASPTA: Aspartate transaminase | 2-Oxoglutarate + L-Aspartate <=> L-Glutamate + Oxaloacetate | cytosol | 2.6.1.1 | WP_068166389.1 or WP_068168761.1 or WP_068174275.1 or WP_068175402.1 | -
ASADi: Aspartate semialdehyde dehydrogenase  irreversible | 4-Phospho-L-aspartate + H+ + NADPH => L-Aspartate 4-semialdehyde + NADP+ + Phosphate | cytosol | 1.2.1.11 | WP_068173968.1 | -
ASNN: L-asparaginase | L-Asparagine + H2O => L-Aspartate + Ammonium | cytosol | 3.5.1.38 | WP_068172373.1 | -
ASPO1: L-aspartate oxidase | L-Aspartate + H2O + O2 => Hydrogen peroxide + Ammonium + Oxaloacetate | cytosol | 1.4.3.2 | WP_068173582.1 | -
ASNNpp: L-asparaginase | L-Asparagine + H2O => L-Aspartate + Ammonium | periplasm | 3.5.1.38 | WP_068172373.1 | -